Pathway: Ascorbate and aldarate metabolism - Blastomonas sp. RAC04
KEGG pathway blas00053
Organism: Blastomonas sp. RAC04 (Prokaryotes > Bacteria > Alphaproteobacteria > Blastomonas)
Genes are placed on KEGG's reference pathway by orthology. The organism may not use every step.
Class: Metabolism > Carbohydrate metabolism

UDP-GlcA/GalA biosynthesis, UDP-Glc => UDP-GlcA => UDP-GalA (module M00999, complete in this genome)
(1) UDP-glucose => UDP-glucuronate. UDP-glucose + H2O + 2 NAD+ <=> UDP-glucuronate + 2 NADH + 2 H+ (R00286, EC 1.1.1.22). Catalysed by UDPglucose 6-dehydrogenase: BSY18_2957.
(2) UDP-glucuronate <=> UDP-D-galacturonate (R01385, EC 5.1.3.6). Catalysed by UDP-glucuronate 4-epimerase: BSY18_937.

Further reactions
* L-Gulonate <=> L-Gulono-1,4-lactone. L-Gulono-1,4-lactone + H2O <=> L-Gulonate (R02933, EC 3.1.1.17). Catalysed by gluconolactonase: BSY18_1270.
* D-Glucuronolactone <=> D-Glucarate. D-Glucuronolactone + NAD+ + 2 H2O <=> D-Glucarate + NADH + H+ (R02957, EC 1.2.1.3). Catalysed by aldehyde dehydrogenase (NAD+): BSY18_2500, BSY18_3661, BSY18_760, BSY18_798.
* 2,5-Dioxopentanoate <=> 2-Oxoglutarate. 2,5-Dioxopentanoate + NADP+ + H2O <=> 2-Oxoglutarate + NADPH + H+ (R00264, EC 1.2.1.26, 1.2.1.3). Catalysed by aldehyde dehydrogenase (NAD+): BSY18_2500, BSY18_3661, BSY18_760, BSY18_798; 2,5-dioxopentanoate dehydrogenase: BSY18_1356, BSY18_2021.

Modules complete in this genome
* UDP-GlcA/GalA biosynthesis, UDP-Glc => UDP-GlcA => UDP-GalA (M00999)
